Chorismate biosynthesis in Panicum hallii var. hallii

Class: Metabolic intermediate biosynthesis. Proteins placed by automatic annotation (unreviewed entries).

Sub-pathway: chorismate from D-erythrose 4-phosphate and phosphoenolpyruvate
Step 1 of 7: 3-deoxy-7-phosphoheptulonate synthase (EC 2.5.1.54). Genes: GQ55_9G394500 (A0A2T7C9Q3), GQ55_9G455000 (A0A2T7CBW9), GQ55_6G231600 (A0A2T7D8T8), GQ55_2G438000 (A0A2T7EYS1)
  D-erythrose 4-phosphate + phosphoenolpyruvate + H2O = 7-phospho-2-dehydro-3-deoxy-D-arabino-heptonate + phosphate [RHEA:14717]
Step 5 of 7: shikimate kinase (EC 2.7.1.71). Genes: GQ55_7G302400 (A0A2T7D0X2), GQ55_4G275200 (A0A2T7E0R7), GQ55_1G388900 (A0A2T7FC34)
  shikimate + ATP = 3-phosphoshikimate + ADP + H(+) [RHEA:13121]
Step 6 of 7: 3-phosphoshikimate 1-carboxyvinyltransferase (EC 2.5.1.19). Genes: GQ55_4G348800 (A0A2T7E3E4)
  3-phosphoshikimate + phosphoenolpyruvate = 5-O-(1-carboxyvinyl)-3-phosphoshikimate + phosphate [RHEA:21256]
Step 7 of 7: chorismate synthase (EC 4.2.3.5). Genes: GQ55_9G538800 (A0A2T7CEU1)
  5-O-(1-carboxyvinyl)-3-phosphoshikimate = chorismate + phosphate [RHEA:21020]

Not placed at a step:
Other members. Genes: GQ55_5G370200 (A0A2T7DMM9), GQ55_3G424700 (A0A2T7EHK5), GQ55_3G424800 (A0A2T7EHL0)
